Pathway: Glycolysis / Gluconeogenesis - Chamaea fasciata (wrentit)
KEGG pathway cfai00010
Organism: Chamaea fasciata (wrentit) (Eukaryotes > Animals > Birds > Passeriformes)
Genes are placed on KEGG's reference pathway by orthology. The organism may not use every step.
Only part of this genome's gene assignments is listed here.
Class: Metabolism > Carbohydrate metabolism

## Glycolysis (Embden-Meyerhof pathway), glucose => pyruvate (module M00001, complete in this genome)
1) alpha-D-Glucose => alpha-D-Glucose 6-phosphate. ATP + alpha-D-Glucose <=> ADP + alpha-D-Glucose 6-phosphate (R01786, EC 2.7.1.2). Catalysed by glucokinase: GCK (136302656). Alternatively: alpha-D-Glucose + ADP <=> alpha-D-Glucose 6-phosphate + AMP (R09085, EC 2.7.1.147). Catalysed by ADP-dependent glucokinase: ADPGK (136296647).
2) alpha-D-Glucose 6-phosphate <=> D-Fructose 6-phosphate (R13199, EC 5.3.1.9). Catalysed by glucose-6-phosphate isomerase: GPI (136296113).
3) D-Fructose 6-phosphate => D-Fructose 1,6-bisphosphate. ATP + D-Fructose 6-phosphate <=> ADP + D-Fructose 1,6-bisphosphate (R00756, EC 2.7.1.11). Catalysed by 6-phosphofructokinase 1: PFKL (136295538), PFKP (136299090), PFKM (136305630).
4) D-Fructose 1,6-bisphosphate <=> Glycerone phosphate + D-Glyceraldehyde 3-phosphate (R01068, EC 4.1.2.13). Catalysed by fructose-bisphosphate aldolase, class I: 136288544, ALDOC (136299927), ALDOA (136305584).
5) Glycerone phosphate <=> D-Glyceraldehyde 3-phosphate. D-Glyceraldehyde 3-phosphate <=> Glycerone phosphate (R01015, EC 5.3.1.1). Catalysed by triosephosphate isomerase (TIM): TPI1 (136284930).
6) D-Glyceraldehyde 3-phosphate <=> 3-Phospho-D-glyceroyl phosphate. D-Glyceraldehyde 3-phosphate + Orthophosphate + NAD+ <=> 3-Phospho-D-glyceroyl phosphate + NADH + H+ (R01061, EC 1.2.1.12). Catalysed by glyceraldehyde 3-phosphate dehydrogenase (phosphorylating): GAPDH (136284948).
7) 3-Phospho-D-glyceroyl phosphate <=> 3-Phospho-D-glycerate. ATP + 3-Phospho-D-glycerate <=> ADP + 3-Phospho-D-glyceroyl phosphate (R01512, EC 2.7.2.3). Catalysed by phosphoglycerate kinase: PGK1 (136300254).
8) 3-Phospho-D-glycerate <=> 2-Phospho-D-glycerate. 2-Phospho-D-glycerate <=> 3-Phospho-D-glycerate (R01518, EC 5.4.2.11). Catalysed by 2,3-bisphosphoglycerate-dependent phosphoglycerate mutase: PGAM1 (136293917); bisphosphoglycerate/phosphoglycerate mutase: BPGM (136290030).
9) 2-Phospho-D-glycerate <=> Phosphoenolpyruvate. 2-Phospho-D-glycerate <=> Phosphoenolpyruvate + H2O (R00658, EC 4.2.1.11). Catalysed by enolase 1/2/3: ENO2 (136284929), ENO1 (136300504); enolase 4: ENO4 (136293820).
10) Phosphoenolpyruvate => Pyruvate. ATP + Pyruvate <=> ADP + Phosphoenolpyruvate (R00200, EC 2.7.1.40). Catalysed by pyruvate kinase: PKM (136296678).

## Gluconeogenesis, oxaloacetate => fructose-6P (module M00003, complete in this genome)
1) Oxaloacetate => Phosphoenolpyruvate. GTP + Oxaloacetate <=> GDP + Phosphoenolpyruvate + CO2 (R00431, EC 4.1.1.32). Catalysed by phosphoenolpyruvate carboxykinase (GTP): PCK1 (136298245). Alternatively: ITP + Oxaloacetate <=> IDP + Phosphoenolpyruvate + CO2 (R00726, EC 4.1.1.32). Catalysed by phosphoenolpyruvate carboxykinase (GTP): PCK1.
2) Phosphoenolpyruvate <=> 2-Phospho-D-glycerate. Reaction R00658 (ENO2, ENO1, ENO4), as in step 9 of module M00001.
3) 2-Phospho-D-glycerate <=> 3-Phospho-D-glycerate. Reaction R01518 (PGAM1, BPGM), as in step 8 of module M00001.
4) 3-Phospho-D-glycerate <=> 3-Phospho-D-glyceroyl phosphate. Reaction R01512 (PGK1), as in step 7 of module M00001.
5) 3-Phospho-D-glyceroyl phosphate <=> D-Glyceraldehyde 3-phosphate. Reaction R01061 (GAPDH), as in step 6 of module M00001.
6) D-Glyceraldehyde 3-phosphate <=> Glycerone phosphate. Reaction R01015 (TPI1), as in step 5 of module M00001.
7) Glycerone phosphate + D-Glyceraldehyde 3-phosphate <=> D-Fructose 1,6-bisphosphate. Reaction R01068 (136288544, ALDOC, ALDOA), as in step 4 of module M00001.
8) D-Fructose 1,6-bisphosphate => D-Fructose 6-phosphate. D-Fructose 1,6-bisphosphate + H2O <=> D-Fructose 6-phosphate + Orthophosphate (R00762, EC 3.1.3.11). Catalysed by fructose-1,6-bisphosphatase I: 136288488.

## Pyruvate oxidation, pyruvate => acetyl-CoA (module M00307, complete in this genome)
1) Pyruvate + Thiamin diphosphate => 2-(alpha-Hydroxyethyl)thiamine diphosphate. Pyruvate + Thiamin diphosphate <=> 2-(alpha-Hydroxyethyl)thiamine diphosphate + CO2 (R00014, EC 1.2.4.1). Catalysed by pyruvate dehydrogenase E1 component subunit alpha: PDHA1 (136285572); pyruvate dehydrogenase E1 component subunit beta: PDHB (136296603).
2) 2-(alpha-Hydroxyethyl)thiamine diphosphate + Enzyme N6-(lipoyl)lysine <=> [Dihydrolipoyllysine-residue acetyltransferase] S-acetyldihydrolipoyllysine + Thiamin diphosphate (R03270, EC 1.2.4.1). Catalysed by pyruvate dehydrogenase E1 component subunit alpha: PDHA1; pyruvate dehydrogenase E1 component subunit beta: PDHB.
3) [Dihydrolipoyllysine-residue acetyltransferase] S-acetyldihydrolipoyllysine <=> Acetyl-CoA + Enzyme N6-(dihydrolipoyl)lysine. Acetyl-CoA + Enzyme N6-(dihydrolipoyl)lysine <=> CoA + [Dihydrolipoyllysine-residue acetyltransferase] S-acetyldihydrolipoyllysine (R02569, EC 2.3.1.12). Catalysed by pyruvate dehydrogenase E2 component (dihydrolipoyllysine-residue acetyltransferase): DLAT (136300773).
Alternative to steps 1-3: Pyruvate => Acetyl-CoA. Pyruvate + CoA + NAD+ <=> Acetyl-CoA + CO2 + NADH + H+ (R00209, EC 1.2.1.104). Catalysed by pyruvate dehydrogenase E1 component subunit alpha: PDHA1; pyruvate dehydrogenase E1 component subunit beta: PDHB; dihydrolipoyl dehydrogenase: DLD (136289271); pyruvate dehydrogenase E2 component (dihydrolipoyllysine-residue acetyltransferase): DLAT.
4) Enzyme N6-(dihydrolipoyl)lysine <=> Enzyme N6-(lipoyl)lysine. Enzyme N6-(dihydrolipoyl)lysine + NAD+ <=> Enzyme N6-(lipoyl)lysine + NADH + H+ (R07618, EC 1.8.1.4). Catalysed by dihydrolipoyl dehydrogenase: DLD.

## Further reactions
alpha-D-Glucose <=> beta-D-Glucose (R01602, EC 5.1.3.3). Catalysed by aldose 1-epimerase: GALM (136286266).
beta-D-Glucose => beta-D-Glucose 6-phosphate. ATP + beta-D-Glucose <=> ADP + beta-D-Glucose 6-phosphate (R01600, EC 2.7.1.2). Catalysed by glucokinase: GCK.
beta-D-Glucose <=> beta-D-Glucose 6-phosphate. beta-D-Glucose + ADP <=> beta-D-Glucose 6-phosphate + AMP (R09086, EC 2.7.1.147). Catalysed by ADP-dependent glucokinase: ADPGK.
alpha-D-Glucose 6-phosphate => alpha-D-Glucose. alpha-D-Glucose 6-phosphate + H2O <=> alpha-D-Glucose + Orthophosphate (R01788, EC 3.1.3.9). Catalysed by glucose-6-phosphatase: G6PC2 (136292983), G6PC3 (136301721), G6PC1 (136302001).
alpha-D-Glucose 6-phosphate <=> beta-D-Glucose 6-phosphate (R02739, EC 5.3.1.9). Catalysed by glucose-6-phosphate isomerase: GPI.
alpha-D-Glucose 6-phosphate <=> beta-D-Fructose 6-phosphate (R02740, EC 5.3.1.9). Catalysed by glucose-6-phosphate isomerase: GPI.
3-Phospho-D-glyceroyl phosphate <=> 2,3-Bisphospho-D-glycerate (R01662, EC 5.4.2.4). Catalysed by bisphosphoglycerate/phosphoglycerate mutase: BPGM.
2,3-Bisphospho-D-glycerate <=> 3-Phospho-D-glycerate. 2,3-Bisphospho-D-glycerate + Protein histidine <=> 3-Phospho-D-glycerate + Protein N(tau)-phospho-L-histidine (R01516, EC 5.4.2.11). Catalysed by bisphosphoglycerate/phosphoglycerate mutase: BPGM.
2,3-Bisphospho-D-glycerate => 2-Phospho-D-glycerate. 2,3-Bisphospho-D-glycerate + H2O <=> 2-Phospho-D-glycerate + Orthophosphate (R09532, EC 3.1.3.80). Catalysed by multiple inositol-polyphosphate phosphatase / 2,3-bisphosphoglycerate 3-phosphatase: MINPP1 (136294185).
Acetate => Acetyl-CoA. ATP + Acetate + CoA <=> AMP + Diphosphate + Acetyl-CoA (R00235, EC 6.2.1.1). Catalysed by acetyl-CoA synthetase: ACSS1 (136286241), 136292581, ACSS2 (136298101).
Acetaldehyde <=> Acetate. Acetaldehyde + NAD+ + H2O <=> Acetate + NADH + H+ (R00710, EC 1.2.1.3). Catalysed by aldehyde dehydrogenase (NAD+): ALDH2 (136298614), 136299824; aldehyde dehydrogenase family 9 member A1: ALDH9A1 (136294406); aldehyde dehydrogenase family 7 member A1: ALDH7A1 (136288360).
Acetaldehyde <=> Acetate. Acetaldehyde + NADP+ + H2O <=> Acetate + NADPH + H+ (R00711, EC 1.2.1.5). Catalysed by aldehyde dehydrogenase (NAD(P)+): 136291930.
(S)-Lactate <=> Pyruvate. (S)-Lactate + NAD+ <=> Pyruvate + NADH + H+ (R00703, EC 1.1.1.27). Catalysed by L-lactate dehydrogenase: LDHB (136289682), LDHA (136292235).
Ethanol <=> Acetaldehyde. Ethanol + NADP+ <=> Acetaldehyde + NADPH + H+ (R00746, EC 1.1.1.2). Catalysed by alcohol dehydrogenase (NADP+): AKR1A1 (136294709).
Ethanol <=> Acetaldehyde. Ethanol + NAD+ <=> Acetaldehyde + NADH + H+ (R00754, EC 1.1.1.1). Catalysed by S-(hydroxymethyl)glutathione dehydrogenase / alcohol dehydrogenase: 136291353.
D-Glucose 1-phosphate <=> alpha-D-Glucose 6-phosphate (R00959, EC 5.4.2.2). Catalysed by phosphoglucomutase: PGM1 (136294818); phosphoglucomutase / phosphopentomutase: PGM2 (136291029).

## Modules complete in this genome
Glycolysis, core module involving three-carbon compounds (M00002)
Gluconeogenesis, oxaloacetate => fructose-6P (M00003)
Glycolysis (Embden-Meyerhof pathway), glucose => pyruvate (M00001)
Pyruvate oxidation, pyruvate => acetyl-CoA (M00307)
